Protoporphyrin-IX biosynthesis in Kingella denitrificans ATCC 33394

Class: Porphyrin-containing compound metabolism. Proteins placed by automatic annotation (unreviewed entries).

Sub-pathway: 5-aminolevulinate from L-glutamyl-tRNA(Glu)
Step 1 of 2: glutamyl-tRNA reductase (EC 1.2.1.70). Genes: hemA (HMPREF9098_1331, F0EZJ4)
  (S)-4-amino-5-oxopentanoate + tRNA(Glu) + NADP(+) = L-glutamyl-tRNA(Glu) + NADPH + H(+) [RHEA:12344]
Step 2 of 2: glutamate-1-semialdehyde 2,1-aminomutase (EC 5.4.3.8). Genes: hemL (HMPREF9098_1588, F0F0F3)
  (S)-4-amino-5-oxopentanoate = 5-aminolevulinate [RHEA:14265]

Sub-pathway: coproporphyrinogen-III from 5-aminolevulinate
Step 1 of 4: porphobilinogen synthase (EC 4.2.1.24). Genes: hemB (HMPREF9098_1489, F0F055)
  2 5-aminolevulinate = porphobilinogen + 2 H2O + H(+) [RHEA:24064]
Step 2 of 4: hydroxymethylbilane synthase (EC 2.5.1.61). Genes: hemC (HMPREF9098_0975, F0EYP1)
  4 porphobilinogen + H2O = hydroxymethylbilane + 4 NH4(+) [RHEA:13185]
Step 3 of 4: uroporphyrinogen-III synthase (EC 4.2.1.75). Genes: hemD (HMPREF9098_0983, F0EYP9)
  hydroxymethylbilane = uroporphyrinogen III + H2O [RHEA:18965]
Step 4 of 4: uroporphyrinogen decarboxylase (EC 4.1.1.37). Genes: hemE (HMPREF9098_0379, F0EWZ9)
  uroporphyrinogen III + 4 H(+) = coproporphyrinogen III + 4 CO2 [RHEA:19865]

Sub-pathway: protoporphyrinogen-IX from coproporphyrinogen-III (AdoMet route)
Step 1 of 1: coproporphyrinogen dehydrogenase (EC 1.3.98.3). Genes: hemN (HMPREF9098_0137, F0EWA3)
  coproporphyrinogen III + 2 S-adenosyl-L-methionine = protoporphyrinogen IX + 2 5'-deoxyadenosine + 2 L-methionine + 2 CO2 [RHEA:15425]

Sub-pathway: protoporphyrin-IX from protoporphyrinogen-IX
Step 1 of 1. Genes: HMPREF9098_1441 (F0F007)
  protoporphyrinogen IX + 3 A = protoporphyrin IX + 3 AH2 [RHEA:62000]
